EMBL GEMs Meiothermus rufus DSM 22234: Folate Metabolism
Organism: Meiothermus rufus DSM 22234
8 reactions and 4 genes.
The model file names no subsystems; reactions are grouped by the subsystem or pathway that their identifiers have in BiGG, VMH, KEGG or MetaCyc, so a group may be only a fragment of its pathway.

reaction | equation | compartment | EC | gene rule | PMID
Glycolaldehyde dehydrogenase | Glycolaldehyde + H2O + NAD+ => Glycolate + 2 H+ + NADH | cytosol | 1.2.1.21 | WP_027883029.1 | -
Methylenetetrahydrofolate dehydrogenase (NADP) | 5,10-Methylenetetrahydrofolate + NADP+ <=> 5,10-Methenyltetrahydrofolate + NADPH | cytosol | 1.5.1.5 | WP_027881399.1 | -
Methenyltetrahydrofolate cyclohydrolase | H2O + 5,10-Methenyltetrahydrofolate <=> 10-Formyltetrahydrofolate + H+ | cytosol | 3.5.4.9 | WP_027881399.1 | -
Formyltetrahydrofolate deformylase | 10-Formyltetrahydrofolate + H2O => Formate + H+ + 5,6,7,8-Tetrahydrofolate | cytosol | 3.5.1.10 | WP_027881904.1 | -
Tetrahydrofolate aminomethyltransferase | H2O + 5,10-Methenyltetrahydrofolate => 5-Formyltetrahydrofolate + H+ | cytosol | 2.1.2.10 | - | -
5-Formyltetrahydrofolate | 5-Formyltetrahydrofolate + L-Glutamate + H+ => 5,6,7,8-Tetrahydrofolate + N-Formyl-L-glutamate | cytosol | 2.1.2.5 | - | -
Dihydrofolate reductase | 7,8-Dihydrofolate + NADP+ <=> NADPH + Folate | cytosol | - | WP_027882425.1 | -
Folate reductase | NADPH + Folate => 7,8-Dihydrofolate + NADP+ | cytosol | 1.5.1.3 | WP_027882425.1 | -

Genes: WP_027882425.1, WP_027881904.1, WP_027883029.1, WP_027881399.1